1389713.6 (emmamglass/ProbioticsAndWomensHealth): Taurine and hypotaurine metabolism
Organism: Mycobacterium paragordonae
6 reactions and 9 genes.
The model file names no subsystems; reactions are grouped by the subsystem or pathway that their identifiers have in BiGG, VMH, KEGG or MetaCyc, so a group may be only a fragment of its pathway.
Gene identifiers with a prefix, such as mcx:BN42_20129, appear to be sequence matches in KEGG and can belong to other species.

1. Acetyl-Coa:Phosphate Acetyltransferase (rxn34298_c), EC 2.3.1.8
   Phosphate + Acetyl-CoA <-> CoA + Acetylphosphate  (cytosol)
   Genes: mcx:BN42_20129

2. Acetate Kinase (Ec:2.7.2.1) (rxn34299_c), EC 2.7.2.15
   ATP + Acetate <-> ADP + Acetylphosphate  (cytosol)
   Genes: mli:MULP_00711

3. 3-Sulfino-L-alanine carboxy-lyase (rxn01784_c), EC 4.1.1.15, 4.1.1.29
   H+ + 3-Sulfinoalanine -> Hypotaurine + CO2  (cytosol)
   Genes: mav:MAV_4373

4. 3-Sulfo-L-Alanine Carboxy-Lyase (Taurine-Forming) (rxn01231_c), EC 4.1.1.-, 4.1.1.15, 4.1.1.29
   L-Cysteate + H+ -> CO2 + Taurine  (cytosol)
   Genes: mav:MAV_4373

5. Taurine, 2-oxoglutarate:O2 oxidoreductase (sulfite-forming) (rxn03630_c), EC 1.14.11.17
   Taurine + O2 + 2-Oxoglutarate -> Aminoacetaldehyde + CO2 + Succinate + Sulfite  (cytosol)
   Genes: aci:ACIAD1592 or sur:STAUR_1688 or rhb:NY08_2752 or acd:AOLE_09570

6. (5-L-Glutamyl)-Peptide:Taurine 5-Glutamyltransferase (rxn06025_c), EC 2.3.2.2
   (5-L-Glutamyl)-peptide + Taurine <-> 5-Glutamyl-taurine + Peptide  (cytosol)
   Genes: amd:AMED_0106 or mhad:B586_05195

Genes: aci:ACIAD1592, sur:STAUR_1688, rhb:NY08_2752, acd:AOLE_09570, mcx:BN42_20129, amd:AMED_0106, mhad:B586_05195, mav:MAV_4373, mli:MULP_00711